Pathway: Nitrotoluene degradation - Thiomicrorhabdus lithotrophica
KEGG pathway tlh00633
Organism: Thiomicrorhabdus lithotrophica (Prokaryotes > Bacteria > other Gammaproteobacteria > Thiomicrorhabdus)
Genes are placed on KEGG's reference pathway by orthology. The organism may not use every step.
Class: Metabolism > Xenobiotics biodegradation and metabolism

[Reactions]
  Trinitrotoluene => 4-Hydroxylamino-2,6-dinitrotoluene. Trinitrotoluene + 2 NADPH + 2 H+ <=> 4-Hydroxylamino-2,6-dinitrotoluene + 2 NADP+ + H2O (R08014, EC 1.-.-.-). Catalysed by nitroreductase / dihydropteridine reductase: nfsB (NR989_06400); N-ethylmaleimide reductase: NR989_06310.
  Trinitrotoluene => 4-Hydroxylamino-2,6-dinitrotoluene. Trinitrotoluene + 2 NADH + 2 H+ <=> 4-Hydroxylamino-2,6-dinitrotoluene + 2 NAD+ + H2O (R08017, EC 1.-.-.-). Catalysed by nitroreductase / dihydropteridine reductase: nfsB; N-ethylmaleimide reductase: NR989_06310.
  Trinitrotoluene => 2-Hydroxylamino-4,6-dinitrotoluene. Trinitrotoluene + 2 NADH + 2 H+ <=> 2-Hydroxylamino-4,6-dinitrotoluene + 2 NAD+ + H2O (R08042, EC 1.-.-.-). Catalysed by nitroreductase / dihydropteridine reductase: nfsB; N-ethylmaleimide reductase: NR989_06310.
